Organism: Fusarium verticillioides 7600. Proteins placed by automatic annotation (unreviewed entries).

Sub-pathway: UDP-alpha-D-glucuronate from UDP-alpha-D-glucose
Step 1 of 1: UDP-glucose 6-dehydrogenase (EC 1.1.1.22). Genes: FVEG_10421 (W7MUM9)
  UDP-alpha-D-glucose + 2 NAD(+) + H2O = UDP-alpha-D-glucuronate + 2 NADH + 3 H(+) [RHEA:23596]

Pathway: UDP-alpha-D-glucuronate biosynthesis (nucleotide-sugar biosynthesis) in Fusarium verticillioides 7600.
